L-histidine biosynthesis in Mycetocola lacteus

Class: Amino-acid biosynthesis. Proteins placed by automatic annotation (unreviewed entries).

Sub-pathway: L-histidine from 5-phospho-alpha-D-ribose 1-diphosphate
Step 1 of 9: ATP phosphoribosyltransferase (EC 2.4.2.17). Genes: hisG (D9V34_09540, A0A3L7APJ1)
  1-(5-phospho-beta-D-ribosyl)-ATP + diphosphate = 5-phospho-alpha-D-ribose 1-diphosphate + ATP [RHEA:18473]
Step 2 of 9: phosphoribosyl-ATP diphosphatase (EC 3.6.1.31). Genes: hisE (D9V34_09535, A0A3L7AR27)
  1-(5-phospho-beta-D-ribosyl)-ATP + H2O = 1-(5-phospho-beta-D-ribosyl)-5'-AMP + diphosphate + H(+) [RHEA:22828]
Step 3 of 9: phosphoribosyl-AMP cyclohydrolase (EC 3.5.4.19); phosphoribosyl-ATP diphosphatase (EC 3.6.1.31). Genes: hisI (D9V34_09550, A0A3L7ANQ9)
  1-(5-phospho-beta-D-ribosyl)-5'-AMP + H2O = 1-(5-phospho-beta-D-ribosyl)-5-[(5-phospho-beta-D-ribosylamino)methylideneamino]imidazole-4-carboxamide [RHEA:20049]
  1-(5-phospho-beta-D-ribosyl)-ATP + H2O = 1-(5-phospho-beta-D-ribosyl)-5'-AMP + diphosphate + H(+) [RHEA:22828]
Step 4 of 9: 1-(5-phosphoribosyl)-5-[(5-phosphoribosylamino)methylideneamino]imidazole-4-carboxamide isomerase (EC 5.3.1.16). Genes: priA (D9V34_07630, A0A3L7ARH3)
  1-(5-phospho-beta-D-ribosyl)-5-[(5-phospho-beta-D-ribosylamino)methylideneamino]imidazole-4-carboxamide = 5-[(5-phospho-1-deoxy-D-ribulos-1-ylimino)methylamino]-1-(5-phospho-beta-D-ribosyl)imidazole-4-carboxamide [RHEA:15469]
Step 5 of 9: imidazole glycerol-phosphate synthase (EC 4.3.2.10). Genes: hisF (D9V34_09545, A0A3L7AQ07)
  5-[(5-phospho-1-deoxy-D-ribulos-1-ylimino)methylamino]-1-(5-phospho-beta-D-ribosyl)imidazole-4-carboxamide + L-glutamine = D-erythro-1-(imidazol-4-yl)glycerol 3-phosphate + 5-amino-1-(5-phospho-beta-D-ribosyl)imidazole-4-carboxamide + L-glutamate + H(+) [RHEA:24793]
Step 5 of 9: imidazole glycerol-phosphate synthase (EC 4.3.2.10); glutaminase (EC 3.5.1.2). Genes: hisH (D9V34_07635, A0A3L7AS92)
  5-[(5-phospho-1-deoxy-D-ribulos-1-ylimino)methylamino]-1-(5-phospho-beta-D-ribosyl)imidazole-4-carboxamide + L-glutamine = D-erythro-1-(imidazol-4-yl)glycerol 3-phosphate + 5-amino-1-(5-phospho-beta-D-ribosyl)imidazole-4-carboxamide + L-glutamate + H(+) [RHEA:24793]
  L-glutamine + H2O = L-glutamate + NH4(+) [RHEA:15889]
Step 6 of 9: imidazoleglycerol-phosphate dehydratase (EC 4.2.1.19). Genes: hisB (D9V34_07640, A0A3L7AU94)
  D-erythro-1-(imidazol-4-yl)glycerol 3-phosphate = 3-(imidazol-4-yl)-2-oxopropyl phosphate + H2O [RHEA:11040]
Step 7 of 9: histidinol-phosphate transaminase (EC 2.6.1.9). Genes: hisC (D9V34_07645, A0A3L7AU72)
  L-histidinol phosphate + 2-oxoglutarate = 3-(imidazol-4-yl)-2-oxopropyl phosphate + L-glutamate [RHEA:23744]
Step 9 of 9: histidinol dehydrogenase (EC 1.1.1.23). Genes: hisD (D9V34_06040, A0A3L7AQT1)
  L-histidinol + 2 NAD(+) + H2O = L-histidine + 2 NADH + 3 H(+) [RHEA:20641]
